Protein homeostasis > ubiquitin-proteasome system > 26S proteasome > 20S core particle > alpha-type components > component alpha type-2
Tripterygium wilfordii, MapMan bin assignment (PLAZA 5.0)

Identifier: 19.2.5.1.1.2
Parent bin: Protein homeostasis > ubiquitin-proteasome system > 26S proteasome > 20S core particle > alpha-type components

Genes assigned to this bin (2):
- TWI38G2183
- TWI63G1717
